# Mucin type O-glycan biosynthesis - Anopheles gambiae (malaria mosquito)
KEGG pathway aga00512
Organism: Anopheles gambiae (malaria mosquito) (Eukaryotes > Animals > Insects > Diptera)
Genes are placed on KEGG's reference pathway by orthology. The organism may not use every step.
Class: Metabolism > Glycan biosynthesis and metabolism

[Reactions]
  [Protein]-L-serine + UDP-N-acetyl-D-galactosamine => Tn antigen. UDP-N-acetyl-D-galactosamine + [Protein]-L-serine <=> UDP + Tn antigen (R05907, EC 2.4.1.41). Catalysed by polypeptide N-acetylgalactosaminyltransferase: Pgant7 (1272432), Pgant35A (1274571), Pgant2 (5668146), Pgant3 (1277750), 4577229, 1280301, 3290259, 3291538, Pgant5 (1275461), 1280687, 133393419, 4577670, 133393420, 133393421, 133393422, 133393423, 1272676, Pgant1 (1270158).
  Tn antigen => Thomsen-Friedenreich antigen. UDP-D-galactose + Tn antigen <=> UDP + Thomsen-Friedenreich antigen (R05908, EC 2.4.1.122). Catalysed by glycoprotein-N-acetylgalactosamine 3-beta-galactosyltransferase: 1279400, 1280422.
